MapMan bin: Coenzyme metabolism > lipoic acid biosynthesis > lipoyltransferase
Species: Coffea canephora
Database: MapMan bin assignment (PLAZA 5.0)
Identifier: 7.15.2
Parent bin: Coenzyme metabolism > lipoic acid biosynthesis

Genes assigned to this bin (2):
- Cc01_g03820
- Cc07_g16250
